Organism: Limosilactobacillus mucosae LM1. Proteins placed by automatic annotation (unreviewed entries).

Sub-pathway: (S)-dihydroorotate from bicarbonate
Step 1 of 3: carbamoyl-phosphate synthase (glutamine-hydrolyzing) (EC 6.3.5.5); glutaminase (EC 3.5.1.2). Genes: carA (LBLM1_06555, A0A0D4CKR4), carA (LBLM1_06590, A0A0D4CKX3)
  hydrogencarbonate + L-glutamine + 2 ATP + H2O = carbamoyl phosphate + L-glutamate + 2 ADP + phosphate + 2 H(+) [RHEA:18633]
  L-glutamine + H2O = L-glutamate + NH4(+) [RHEA:15889]
Step 1 of 3: carbamoyl-phosphate synthase (glutamine-hydrolyzing) (EC 6.3.5.5); carbamoyl-phosphate synthase (ammonia) (EC 6.3.4.16). Genes: carB (LBLM1_06585, A0A0D4CKR8)
  hydrogencarbonate + L-glutamine + 2 ATP + H2O = carbamoyl phosphate + L-glutamate + 2 ADP + phosphate + 2 H(+) [RHEA:18633]
  hydrogencarbonate + NH4(+) + 2 ATP = carbamoyl phosphate + 2 ADP + phosphate + 2 H(+) [RHEA:18029]
Step 2 of 3: aspartate carbamoyltransferase (EC 2.1.3.2). Genes: pyrB (LBLM1_07485, A0A0D4CNK6)
  carbamoyl phosphate + L-aspartate = N-carbamoyl-L-aspartate + phosphate + H(+) [RHEA:20013]
Step 3 of 3: dihydroorotase (EC 3.5.2.3). Genes: pyrC (LBLM1_07480, A0A0D4CLB7)
  (S)-dihydroorotate + H2O = N-carbamoyl-L-aspartate + H(+) [RHEA:24296]

Sub-pathway: UMP from orotate
Step 1 of 2: orotate phosphoribosyltransferase (EC 2.4.2.10). Genes: pyrE (LBLM1_10620, A0A0D4CMM6)
  orotidine 5'-phosphate + diphosphate = orotate + 5-phospho-alpha-D-ribose 1-diphosphate [RHEA:10380]
Step 2 of 2: orotidine-5'-phosphate decarboxylase (EC 4.1.1.23). Genes: pyrF (LBLM1_10625, A0A0D4CMQ9)
  orotidine 5'-phosphate + H(+) = UMP + CO2 [RHEA:11596]

Not placed at a step:
Member: dihydroorotate oxidase (fumarate) (EC 1.3.98.1). Genes: pyrD (LBLM1_10630, A0A0D4CN55)
  (S)-dihydroorotate + fumarate = orotate + succinate [RHEA:30059]
  (S)-dihydroorotate + A = orotate + AH2 [RHEA:18073]

Pathway: UMP biosynthesis via de novo pathway (pyrimidine metabolism) in Limosilactobacillus mucosae LM1.
